Nicotinate and nicotinamide metabolism - Spiroplasma monobiae
KEGG pathway smoo00760
Organism: Spiroplasma monobiae (Prokaryotes > Bacteria > Mycoplasmatota > Spiroplasma)
Projected from a reference pathway through KEGG orthologs, so not all of it need apply to this organism.
Only part of this genome's gene assignments is listed here.
Class: Metabolism > Metabolism of cofactors and vitamins

[Reactions]
  Nicotinate D-ribonucleotide <=> Deamino-NAD+. ATP + Nicotinate D-ribonucleotide <=> Diphosphate + Deamino-NAD+ (R03005, EC 2.7.7.18). Catalysed by nicotinate-nucleotide adenylyltransferase: nadD (SMONO_v1c05330).
  Deamino-NAD+ => NAD+. ATP + Deamino-NAD+ + Ammonia <=> AMP + Diphosphate + NAD+ (R00189, EC 6.3.1.5). Catalysed by NAD+ synthase: nadE (SMONO_v1c02790).
  Nicotinate D-ribonucleotide <=> Nicotinate. Nicotinate D-ribonucleotide + Diphosphate + ADP + Orthophosphate <=> Nicotinate + 5-Phospho-alpha-D-ribose 1-diphosphate + ATP + H2O + H+ (R01724, EC 6.3.4.21). Catalysed by nicotinate phosphoribosyltransferase: pncB (SMONO_v1c06970).
  Nicotinate D-ribonucleoside <=> Nicotinate. Nicotinate D-ribonucleoside + Orthophosphate <=> Nicotinate + alpha-D-Ribose 1-phosphate + H+ (R02295, EC 2.4.2.1). Catalysed by purine-nucleoside phosphorylase: deoD (SMONO_v1c00870).
  Nicotinamide => Nicotinate. Nicotinamide + H2O <=> Nicotinate + Ammonia (R01268, EC 3.5.1.19). Catalysed by nicotinamidase/pyrazinamidase: pncA (SMONO_v1c02840).
  Nicotinamide D-ribonucleotide <=> NAD+. ATP + Nicotinamide D-ribonucleotide <=> Diphosphate + NAD+ (R00137, EC 2.7.7.18). Catalysed by nicotinate-nucleotide adenylyltransferase: nadD.
  NAD+ => NADP+. ATP + NAD+ <=> ADP + NADP+ (R00104, EC 2.7.1.23). Catalysed by NAD+ kinase: ppnK (SMONO_v1c02020).
  Nicotinamide D-ribonucleotide => Nicotinate D-ribonucleotide. Nicotinamide D-ribonucleotide + H2O <=> Nicotinate D-ribonucleotide + Ammonia (R02322, EC 3.5.1.42). Catalysed by nicotinamide-nucleotide amidase: cinA (SMONO_v1c02490).
  Nicotinamide-beta-riboside <=> Nicotinamide. Nicotinamide-beta-riboside + Orthophosphate <=> Nicotinamide + alpha-D-Ribose 1-phosphate (R02294, EC 2.4.2.1). Catalysed by purine-nucleoside phosphorylase: deoD.
